Organism: Streptomyces radiopugnans. Proteins placed by automatic annotation (unreviewed entries).

Sub-pathway: acetoacetate and fumarate from L-phenylalanine
Step 4 of 6: homogentisate 1,2-dioxygenase (EC 1.13.11.5). Genes: hmgA (SAMN05216481_11871, A0A1H9JM87)
  homogentisate + O2 = 4-maleylacetoacetate + H(+) [RHEA:15449]

Not placed at a step:
Other members. Genes: SAMN05216481_10967 (A0A1H9GKY7)

Pathway: L-phenylalanine degradation (amino-acid degradation) in Streptomyces radiopugnans.
